EMBL GEMs Terasakiella pusilla DSM 6293: Cofactor and Prosthetic Group Biosynthesis
Organism: Terasakiella pusilla DSM 6293
137 reactions and 114 genes.
The model file names no subsystems; reactions are grouped by the subsystem or pathway that their identifiers have in BiGG, VMH, KEGG or MetaCyc, so a group may be only a fragment of its pathway.

1. 4-amino-4-deoxychorismate synthase, EC 2.6.1.85
   Chorismate + L-Glutamine -> 4-amino-4-deoxychorismate + L-Glutamate  (cytosol)
   Genes: WP_028878658.1 and WP_028879991.1

2. 4-aminobenzoate synthase, EC 4.1.3.38
   4-amino-4-deoxychorismate -> 4-Aminobenzoate + H+ + Pyruvate  (cytosol)
   Genes: WP_084149090.1

3. Dihydropteroate synthase, EC 2.5.1.15
   4-Aminobenzoate + 6-hydroxymethyl-dihydropterin pyrophosphate -> Dihydropteroate + Diphosphate  (cytosol)
   Genes: WP_038013474.1

4. Dihydrofolate synthase, EC 6.3.2.17
   ATP + Dihydropteroate + L-Glutamate -> ADP + 7,8-Dihydrofolate + H+ + Phosphate  (cytosol)
   Genes: WP_028878336.1 or WP_028878337.1 or WP_084148928.1

5. Dihydrofolate reductase, EC 1.5.1.3
   7,8-Dihydrofolate + H+ + NADPH <-> NADP+ + 5,6,7,8-Tetrahydrofolate  (cytosol)
   Genes: WP_028879741.1

6. 1-deoxy-D-xylulose 5-phosphate synthase, EC 2.2.1.7
   Glyceraldehyde 3-phosphate + H+ + Pyruvate -> CO2 + 1-deoxy-D-xylulose 5-phosphate  (cytosol)

7. 1-deoxy-D-xylulose reductoisomerase, EC 1.1.1.267
   1-deoxy-D-xylulose 5-phosphate + H+ + NADPH -> 2-C-methyl-D-erythritol 4-phosphate + NADP+  (cytosol)
   Genes: WP_028878639.1

8. 2-C-methyl-D-erythritol 4-phosphate cytidylyltransferase, EC 2.7.7.60
   2-C-methyl-D-erythritol 4-phosphate + CTP + H+ -> 4-(cytidine 5'-diphospho)-2-C-methyl-D-erythritol + Diphosphate  (cytosol)
   Genes: WP_028878606.1

9. 4-(cytidine 5'-diphospho)-2-C-methyl-D-erythritol kinase, EC 2.7.1.148
   4-(cytidine 5'-diphospho)-2-C-methyl-D-erythritol + ATP -> 2-phospho-4-(cytidine 5'-diphospho)-2-C-methyl-D-erythritol + ADP + H+  (cytosol)
   Genes: WP_028880246.1

10. 2-C-methyl-D-erythritol 2,4-cyclodiphosphate synthase, EC 4.6.1.12
   2-phospho-4-(cytidine 5'-diphospho)-2-C-methyl-D-erythritol -> 2-C-methyl-D-erythritol 2,4-cyclodiphosphate + CMP  (cytosol)
   Genes: WP_028878606.1

11. 2C-methyl-D-erythritol 2,4 cyclodiphosphate dehydratase
   2-C-methyl-D-erythritol 2,4-cyclodiphosphate + NADH -> 1-hydroxy-2-methyl-2-(E)-butenyl 4-diphosphate + H2O + NAD+  (cytosol)
   Genes: WP_028877674.1

12. 1-hydroxy-2-methyl-2-(E)-butenyl 4-diphosphate reductase (dmpp), EC 1.17.1.2
   H+ + 1-hydroxy-2-methyl-2-(E)-butenyl 4-diphosphate + NADH -> Dimethylallyl diphosphate + H2O + NAD+  (cytosol)
   Genes: WP_028877720.1 or WP_028880215.1

13. Dimethylallyltranstransferase, EC 2.5.1.1
   Dimethylallyl diphosphate + Isopentenyl diphosphate -> Geranyl diphosphate + Diphosphate  (cytosol)
   Genes: WP_028879493.1 or WP_028879663.1

14. Geranyltranstransferase, EC 2.5.1.10
   Geranyl diphosphate + Isopentenyl diphosphate -> Farnesyl diphosphate + Diphosphate  (cytosol)
   Genes: WP_028879493.1 or WP_028879663.1 or WP_051610104.1

15. Heme O synthase, EC 2.5.1.-
   Farnesyl diphosphate + H2O + Protoheme -> Heme O + Diphosphate  (cytosol)
   Genes: WP_028878421.1

16. Octaprenyl pyrophosphate synthase, EC 2.5.1.90
   Farnesyl diphosphate + 5 Isopentenyl diphosphate -> All-trans-Octaprenyl diphosphate + 5 Diphosphate  (cytosol)
   Genes: WP_028879663.1

17. 1,4-dihydroxy-2-naphthoate octaprenyltransferase, EC 2.5.1.74
   1,4-Dihydroxy-2-naphthoate + H+ + All-trans-Octaprenyl diphosphate -> 2-Demethylmenaquinol 8 + CO2 + Diphosphate  (cytosol)
   Genes: WP_051609951.1

18. S-adenosylmethione:2-demthylmenaquinole methyltransferase (menaquinone 8), EC 2.1.1.163
   2-Demethylmenaquinol 8 + S-Adenosyl-L-methionine -> S-Adenosyl-L-homocysteine + H+ + Menaquinol 8  (cytosol)
   Genes: WP_028878284.1 or WP_051610339.1

19. Hydroxybenzoate octaprenyltransferase, EC 2.5.1.39
   4-Hydroxybenzoate + All-trans-Octaprenyl diphosphate -> 3-Octaprenyl-4-hydroxybenzoate + Diphosphate  (cytosol)
   Genes: WP_038013991.1

20. Octaprenyl-hydroxybenzoate decarboxylase, EC 4.1.1.98
   3-Octaprenyl-4-hydroxybenzoate + H+ -> 2-Octaprenylphenol + CO2  (cytosol)
   Genes: WP_028879544.1 or WP_028879938.1 or (WP_028879544.1 and WP_028879938.1)

21. 2-Octaprenylphenol hydroxylase
   2-Octaprenylphenol + 0.5 O2 -> 2-Octaprenyl-6-hydroxyphenol  (cytosol)
   Genes: WP_028878283.1

22. Undecaprenyl diphosphate synthase, EC 2.5.1, 2.5.1.31, 2.5.1.
   Farnesyl diphosphate + 8 Isopentenyl diphosphate -> 8 Diphosphate + Undecaprenyl diphosphate  (cytosol)
   Genes: WP_028878637.1

23. 1-hydroxy-2-methyl-2-(E)-butenyl 4-diphosphate reductase (ipdp), EC 1.17.1.2
   H+ + 1-hydroxy-2-methyl-2-(E)-butenyl 4-diphosphate + NADH -> H2O + Isopentenyl diphosphate + NAD+  (cytosol)
   Genes: WP_028877720.1 or WP_028880215.1

24. Pyridoxine 5'-phosphate synthase
   1-deoxy-D-xylulose 5-phosphate + NAD+ + O-Phospho-4-hydroxy-L-threonine -> CO2 + H+ + 2 H2O + NADH + Pyridoxine 5'-phosphate + Phosphate  (cytosol)
   Genes: (WP_028878693.1 and WP_028879469.1) or (WP_028879469.1 and WP_028880078.1)

25. Pyridoxine 5'-phosphate oxidase, EC 1.4.3.5
   O2 + Pyridoxine 5'-phosphate -> Hydrogen peroxide + Pyridoxal 5'-phosphate  (cytosol)
   Genes: WP_028879508.1 or WP_051610105.1

26. D-alanine transaminase
   D-Alanine + Pyridoxal 5'-phosphate -> Pyridoxamine 5'-phosphate + Pyruvate  (cytosol)
   Genes: WP_028878721.1

27. Hypothetical enyme, EC 3.1.3.74
   H2O + Pyridoxamine 5'-phosphate -> Phosphate + Pyridoxamine  (cytosol)

28. Pyridoxamine kinase, EC 2.7.1.35
   ATP + Pyridoxamine -> ADP + H+ + Pyridoxamine 5'-phosphate  (cytosol)
   Genes: WP_038012380.1

29. Pyridoxamine 5'-phosphate oxidase, EC 1.4.3.5
   H2O + O2 + Pyridoxamine 5'-phosphate -> Hydrogen peroxide + Ammonium + Pyridoxal 5'-phosphate  (cytosol)
   Genes: WP_028879508.1 or WP_051610105.1

30. Alanine transaminase
   L-Alanine + Pyridoxal 5'-phosphate -> Pyridoxamine 5'-phosphate + Pyruvate  (cytosol)
   Genes: WP_028878721.1

31. Pyridoxal 5-phosphate phosphatase, EC 3.1.3.74
   H2O + Pyridoxal 5'-phosphate -> Phosphate + Pyridoxal  (cytosol)
   Genes: WP_038012380.1

32. Pyridoxal kinase, EC 2.7.1.35
   ATP + Pyridoxal -> ADP + H+ + Pyridoxal 5'-phosphate  (cytosol)
   Genes: WP_038012380.1

33. Pyridoxine 5-phosphate phosphatase, EC 3.1.3.74
   H2O + Pyridoxine 5'-phosphate -> Phosphate + Pyridoxine  (cytosol)
   Genes: WP_038012380.1

34. Pyridoxine kinase, EC 2.7.1.35
   ATP + Pyridoxine -> ADP + H+ + Pyridoxine 5'-phosphate  (cytosol)
   Genes: WP_038012380.1

35. Thiazole phosphate synthesis
   ATP + Dehydroglycine + 1-deoxy-D-xylulose 5-phosphate + H+ + IscS with bound sulfur + NADPH -> 4-Methyl-5-(2-phosphoethyl)-thiazole + AMP + CO2 + 2 H2O + IscS sulfur acceptor protein + NADP+ + Diphosphate  (cytosol)

36. Thiamine-phosphate diphosphorylase, EC 2.5.1.3
   2-Methyl-4-amino-5-hydroxymethylpyrimidine diphosphate + 4-Methyl-5-(2-phosphoethyl)-thiazole + H+ -> Diphosphate + Thiamin monophosphate  (cytosol)
   Genes: WP_028879377.1 or WP_028879397.1

37. Thiamine-phosphate kinase, EC 2.7.4.16
   ATP + Thiamin monophosphate -> ADP + Thiamine diphosphate  (cytosol)
   Genes: WP_028878442.1 or WP_028878728.1

38. Thiamin pyrophosphatase, EC 3.6.1.15
   H2O + Thiamine diphosphate -> H+ + Phosphate + Thiamin monophosphate  (cytosol)
   Genes: WP_051610022.1

39. Acidphosphatase, EC 3.1.3.2
   2 H2O + Thiamine diphosphate -> H+ + 2 Phosphate + Thiamin  (cytosol)

40. ISC Cysteine desulfuration
   L-Cysteine + IscS sulfur acceptor protein -> L-Alanine + IscS with bound sulfur  (cytosol)
   Genes: WP_028879786.1 or WP_028879787.1

41. ISC [2Fe-2S] regeneration
   [2Fe-1S] desulfurated iron-sulfur cluster + IscS with bound sulfur + IscU scaffold protein -> 4 H+ + IscS sulfur acceptor protein + IscU with bound [2Fe-2S] cluster  (cytosol)
   Genes: WP_028879785.1 and WP_028879786.1

42. ISC [2Fe-2S] Synthesis II
   FADH2 + 2 Fe2+ + 2 IscS with bound sulfur + IscU with bound [2Fe-2S] cluster -> FAD + 6 H+ + 2 IscS sulfur acceptor protein + IscU with two bound [2Fe-2S] clusters  (cytosol)
   Genes: WP_028879785.1 and WP_028879786.1 and WP_084149025.1

43. ISC [4Fe-4S] Reduction
   FADH2 + 2 H+ + IscU with two bound [2Fe-2S] clusters -> FAD + IscU with bound [4Fe-4S] cluster  (cytosol)
   Genes: WP_028879785.1

44. ISC [4Fe-4S] Transfer
   4 H+ + IscU with bound [4Fe-4S] cluster -> [4Fe-4S] iron-sulfur cluster + IscU scaffold protein  (cytosol)
   Genes: WP_028879784.1 and WP_028879785.1

45. Lipoate synthase
   [4Fe-4S] iron-sulfur cluster + 2 S-Adenosyl-L-methionine + H+ + NAD+ + Octanoate (protein bound) -> [2Fe-2S] iron-sulfur cluster + 2 5'-Deoxyadenosine + 2 Fe2+ + Lipoate (protein bound) + 2 L-Methionine + NADH  (cytosol)
   Genes: WP_028878674.1

46. Biotin synthase
   [2Fe-2S] iron-sulfur cluster + S-Adenosyl-L-methionine + Dethiobiotin -> [2Fe-1S] desulfurated iron-sulfur cluster + Biotin + 5'-Deoxyadenosine + H+ + L-Methionine  (cytosol)
   Genes: WP_051609774.1

47. Biotin synthase, EC 2.8.1.6
   Dethiobiotin + 2 Sulfur <-> Biotin + Hydrogen sulfide  (cytosol)

48. 5'-deoxyadenosine nuclosidase
   5'-Deoxyadenosine + H2O -> 5'-deoxyribose + Adenine  (cytosol)

49. Ferrochelatase, EC 4.99.1.1
   Fe2+ + Protoporphyrin -> 2 H+ + Protoheme  (cytosol)
   Genes: WP_038012759.1

50. Sirohydrochlorin ferrochelatase, EC 4.99.1.4
   Fe2+ + Sirohydrochlorin -> 3 H+ + Siroheme  (cytosol)
   Genes: WP_028879466.1

51. ISC [2Fe-2S] Transfer
   4 H+ + IscU with bound [2Fe-2S] cluster -> [2Fe-2S] iron-sulfur cluster + IscU scaffold protein  (cytosol)
   Genes: WP_028879784.1 and WP_028879785.1

52. MoaD sulfuration (nadh, assumed)
   IscS with bound sulfur + MoaD Protein with bound AMP + NADH -> AMP + IscS sulfur acceptor protein + MoaD Protein with thiocarboxylate + NAD+  (cytosol)
   Genes: WP_028879786.1 and WP_028880184.1

53. Molybdopterin synthase
   Cyclic pyranopterin monophosphate + Cu2+ + 2 MoaD Protein with thiocarboxylate -> 5 H+ + 2 MoaD Protein with carboxylate + Molybdopterin  (cytosol)
   Genes: WP_028880184.1 and WP_028880185.1

54. Molybdopterin synthase sulfurylase
   ATP + H+ + MoaD Protein with carboxylate -> MoaD Protein with bound AMP + Diphosphate  (cytosol)

55. Molybdopterin adenylyltransferase, EC 2.7.7.75
   ATP + H+ + Molybdopterin -> Adenylated molybdopterin + Diphosphate  (cytosol)
   Genes: WP_028878273.1

56. Bis-molybdenum cofactor synthase
   Molybdenum cofactor + Adenylated molybdopterin -> AMP + Bis-molybdenum cofactor + Cu2+  (cytosol)
   Genes: WP_028878654.1 or WP_028880183.1

57. Bis-molybdopterin guanine dinucleotide synthase (single GDP)
   Bis-molybdenum cofactor + GTP + H+ -> Bis-molybdopterin mono-guanine dinucleotide + Diphosphate  (cytosol)
   Genes: WP_051609689.1 or WP_084149022.1 or (WP_038014224.1 and WP_084149022.1)

58. Bis-molybdopterin guanine dinucleotide synthase
   Bis-molybdopterin mono-guanine dinucleotide + GTP + H+ -> Bis-molybdopterin guanine dinucleotide + Diphosphate  (cytosol)
   Genes: WP_051609689.1 or WP_084149022.1 or (WP_038014224.1 and WP_084149022.1)

59. Molybdenum cofactor synthase
   2 H+ + Molybdate + Adenylated molybdopterin -> AMP + Cu2+ + H2O + Molybdenum cofactor  (cytosol)
   Genes: WP_028878654.1 or WP_028880183.1

60. Gamma-glutamylcysteine synthetase, EC 6.3.2.2
   ATP + L-Cysteine + L-Glutamate -> ADP + Gamma-L-Glutamyl-L-cysteine + H+ + Phosphate  (cytosol)
   Genes: WP_028879007.1

61. Glutathione synthetase, EC 6.3.2.3
   ATP + Gamma-L-Glutamyl-L-cysteine + Glycine -> ADP + Reduced glutathione + H+ + Phosphate  (cytosol)
   Genes: WP_028878074.1

62. Formaldehyde glutathione ligase (spontaneous), EC 4.4.1.22
   Formaldehyde + Reduced glutathione <-> Hydroxymethylglutathione  (cytosol)
   Genes: none (spontaneous)

63. Formaldehyde dehydrogenase, EC 1.1.1, 1.1.1.284
   Hydroxymethylglutathione + NAD+ <-> S-Formylglutathione + H+ + NADH  (cytosol)
   Genes: WP_038012825.1

64. S-Formylglutathione hydralase, EC 3.1.2.12
   S-Formylglutathione + H2O -> Formate + Reduced glutathione + H+  (cytosol)
   Genes: WP_028878300.1

65. Glutathione oxidoreductase, EC 1.8.1.7
   Oxidized glutathione + H+ + NADPH <-> 2 Reduced glutathione + NADP+  (cytosol)
   Genes: WP_028880805.1 or WP_028880807.1

66. Glutamyl-tRNA synthetase, EC 6.1.1.24
   ATP + L-Glutamate + TRNA (Glu) -> AMP + L-Glutamyl-tRNA(Glu) + Diphosphate  (cytosol)
   Genes: WP_028878651.1 or WP_028879126.1

67. Glutamyl-tRNA reductase, EC 1.2.1.70
   L-Glutamyl-tRNA(Glu) + H+ + NADPH -> L-Glutamate 1-semialdehyde + NADP+ + TRNA (Glu)  (cytosol)
   Genes: WP_038012357.1

68. Glutamate-1-semialdehyde aminotransferase, EC 5.4.3.8
   L-Glutamate 1-semialdehyde <-> 5-Amino-4-oxopentanoate  (cytosol)

69. Porphobilinogen synthase, EC 4.2.1.24
   2 5-Amino-4-oxopentanoate -> H+ + 2 H2O + Porphobilinogen  (cytosol)
   Genes: WP_051609784.1

70. Hydroxymethylbilane synthase, EC 4.3.1.8
   H2O + 4 Porphobilinogen -> Hydroxymethylbilane + 4 Ammonium  (cytosol)

71. Uroporphyrinogen-III synthase, EC 4.2.1.75
   Hydroxymethylbilane -> H2O + Uroporphyrinogen III  (cytosol)
   Genes: WP_038014055.1

72. Uroporphyrinogen methyltransferase, EC 2.1.1.107
   2 S-Adenosyl-L-methionine + Uroporphyrinogen III -> 2 S-Adenosyl-L-homocysteine + Dihydrosirohydrochlorin + H+  (cytosol)
   Genes: WP_028879466.1 or WP_038014055.1

73. Sirohydrochlorin dehydrogenase (NAD), EC 1.3.1.76
   Dihydrosirohydrochlorin + NAD+ -> H+ + NADH + Sirohydrochlorin  (cytosol)
   Genes: WP_028879466.1

74. Uroporphyrinogen decarboxylase (uroporphyrinogen III), EC 4.1.1.37
   4 H+ + Uroporphyrinogen III -> 4 CO2 + Coproporphyrinogen III  (cytosol)
   Genes: WP_028878091.1

75. Coproporphyrinogen oxidase (O2 required), EC 1.3.3.3
   Coproporphyrinogen III + 2 H+ + O2 -> 2 CO2 + 2 H2O + Protoporphyrinogen IX  (cytosol)
   Genes: WP_051610039.1

76. Protoporphyrinogen oxidase (aerobic), EC 1.3.3.4
   1.5 O2 + Protoporphyrinogen IX -> 3 H2O + Protoporphyrin  (cytosol)
   Genes: WP_028878092.1

77. Oxygen Independent coproporphyrinogen-III oxidase, EC 1.3.99.22
   2 S-Adenosyl-L-methionine + Coproporphyrinogen III -> 2 CO2 + 2 5'-Deoxyadenosine + 2 L-Methionine + Protoporphyrinogen IX  (cytosol)
   Genes: WP_028879476.1 or WP_051610039.1

78. O-Phospho-4-hydroxy-L-threonine:2-oxoglutarate aminotransferase, EC 2.6.1.52
   L-Glutamate + 2-Oxo-3-hydroxy-4-phosphobutanoate <-> 2-Oxoglutarate + O-Phospho-4-hydroxy-L-threonine  (cytosol)

79. 4-Hydroxy-L-threonine synthase, EC 4.2.3.1
   H2O + O-Phospho-4-hydroxy-L-threonine -> 4-Hydroxy-L-threonine + Phosphate  (cytosol)
   Genes: WP_028877741.1

80. 4-Hydroxy-L-threonine kinase, EC 2.7.1
   4-Hydroxy-L-threonine + ATP -> ADP + H+ + O-Phospho-4-hydroxy-L-threonine  (cytosol)

81. S-adenosylmethione:2-demethylmenaquinone methyltransferase
   2-Demethylmenaquinone 8 + S-Adenosyl-L-methionine -> S-Adenosyl-L-homocysteine + H+ + Menaquinone 8  (cytosol)
   Genes: WP_028878284.1

82. L-aspartate oxidase
   L-Aspartate + Menaquinone 8 -> H+ + Iminoaspartate + Menaquinol 8  (cytosol)
   Genes: WP_038014471.1

83. Quinolinate synthase, EC 2.5.1.72
   Dihydroxyacetone phosphate + Iminoaspartate -> 2 H2O + Phosphate + Quinolinate  (cytosol)
   Genes: WP_028880387.1

84. Nicotinate-nucleotide diphosphorylase (carboxylating), EC 2.4.2.19
   2 H+ + 5-Phospho-alpha-D-ribose 1-diphosphate + Quinolinate -> CO2 + Nicotinate D-ribonucleotide + Diphosphate  (cytosol)
   Genes: WP_038014474.1

85. 4-amino-2-methyl-5-phosphomethylpyrimidine synthetase
   5-amino-1-(5-phospho-D-ribosyl)imidazole + H2O -> 4-Amino-2-methyl-5-phosphomethylpyrimidine + 2 Formate + 4 H+  (cytosol)
   Genes: WP_028879588.1

86. Phosphomethylpyrimidine kinase, EC 2.7.4.7
   4-Amino-2-methyl-5-phosphomethylpyrimidine + ATP -> 2-Methyl-4-amino-5-hydroxymethylpyrimidine diphosphate + ADP  (cytosol)
   Genes: WP_028879377.1

87. 2-Methyl-4-amino-5-hydroxymethylpyrimidine diphosphatase
   2-Methyl-4-amino-5-hydroxymethylpyrimidine diphosphate + H2O -> 4-Amino-2-methyl-5-phosphomethylpyrimidine + H+ + Phosphate  (cytosol)
   Genes: WP_051610022.1

88. 4-amino-2-methyl-5-phosphomethylpyrimidine synthetase
   5-amino-1-(5-phospho-D-ribosyl)imidazole + H2O + NAD+ -> 4-Amino-2-methyl-5-phosphomethylpyrimidine + 2 Formate + 3 H+ + NADH  (cytosol)
   Genes: WP_028879588.1

89. Aspartate 1-decarboxylase, EC 4.1.1.15
   L-Aspartate + H+ -> Beta-Alanine + CO2  (cytosol)
   Genes: WP_028877806.1

90. Pantothenate synthase, EC 6.3.2.1
   Beta-Alanine + ATP + (R)-Pantoate -> AMP + H+ + (R)-Pantothenate + Diphosphate  (cytosol)
   Genes: WP_028877878.1

91. Pantothenate kinase, EC 2.7.1.33
   ATP + (R)-Pantothenate -> D-4'-Phosphopantothenate + ADP + H+  (cytosol)
   Genes: WP_028880108.1

92. Phosphopantothenate-cysteine ligase, EC 6.3.2.5
   D-4'-Phosphopantothenate + CTP + L-Cysteine -> N-((R)-4-Phosphopantothenoyl)-L-cysteine + CMP + H+ + Diphosphate  (cytosol)
   Genes: WP_038012822.1

93. Phosphopantothenoylcysteine decarboxylase, EC 4.1.1.36
   N-((R)-4-Phosphopantothenoyl)-L-cysteine + H+ -> CO2 + Pantetheine 4'-phosphate  (cytosol)
   Genes: WP_038012822.1

94. Pantetheine-phosphate adenylyltransferase, EC 2.7.7.3
   ATP + H+ + Pantetheine 4'-phosphate -> Dephospho-CoA + Diphosphate  (cytosol)
   Genes: WP_028879816.1

95. Dephospho-CoA kinase, EC 2.7.1.24
   ATP + Dephospho-CoA -> ADP + CoA + H+  (cytosol)
   Genes: WP_028878087.1

96. L-aspartate oxidase
   L-Aspartate + Ubiquinone-8 -> H+ + Iminoaspartate + Ubiquinol-8  (cytosol)
   Genes: WP_038014471.1

97. L-aspartate oxidase, EC 1.5.99
   L-Aspartate + Fumarate -> H+ + Iminoaspartate + Succinate  (cytosol)
   Genes: WP_038014471.1

98. L-aspartate oxidase, EC 1.4.3.16
   L-Aspartate + O2 -> H+ + Hydrogen peroxide + Iminoaspartate  (cytosol)
   Genes: WP_038014471.1

99. Biotin synthase (ala-L producing)
   L-Cysteine + Dethiobiotin -> L-Alanine + Biotin + 2 H+  (cytosol)
   Genes: WP_051609774.1

100. Biotin synthase, EC 2.8.1.6
   S-Adenosyl-L-methionine + Dethiobiotin + Sulfur -> Biotin + 5'-Deoxyadenosine + H+ + L-Methionine  (cytosol)
   Genes: WP_051609774.1

101. Cyclic pyranopterin monophosphate synthase, EC 4.1.99.18
   GTP + H2O -> Cyclic pyranopterin monophosphate + Diphosphate  (cytosol)
   Genes: WP_028878655.1 and WP_051609913.1

102. 3,4-Dihydroxy-2-butanone-4-phosphate synthase, EC 4.1.99.12
   D-Ribulose 5-phosphate -> 3,4-dihydroxy-2-butanone 4-phosphate + Formate + H+  (cytosol)
   Genes: WP_028878725.1 or WP_051609644.1

103. Riboflavin synthase, EC 2.5.1.78
   4-(1-D-Ribitylamino)-5-aminouracil + 3,4-dihydroxy-2-butanone 4-phosphate -> 6,7-Dimethyl-8-(1-D-ribityl)lumazine + 2 H2O + Phosphate  (cytosol)

104. Riboflavin synthase, EC 2.5.1.9
   2 6,7-Dimethyl-8-(1-D-ribityl)lumazine -> 4-(1-D-Ribitylamino)-5-aminouracil + Riboflavin  (cytosol)
   Genes: WP_028878724.1 or WP_028878726.1

105. Riboflavin kinase, EC 2.7.1.26
   ATP + Riboflavin -> ADP + FMN + H+  (cytosol)
   Genes: WP_028877861.1

106. FMN adenylyltransferase, EC 2.7.7.2
   ATP + FMN + H+ -> FAD + Diphosphate  (cytosol)
   Genes: WP_028877861.1

107. FMN reductase, EC 1.5.1.42
   FMN + H+ + NADH -> Reduced FMN + NAD+  (cytosol)
   Genes: WP_028880018.1

108. 1,4-dihydroxy-2-napthoyl-CoA synthase
   H+ + O-Succinylbenzoyl-CoA -> 1,4-dihydroxy-2-napthoyl-CoA + H2O  (cytosol)

109. 1,4-dihydroxy-2-napthoyl-CoA thioesterase
   1,4-dihydroxy-2-napthoyl-CoA + H2O -> CoA + 1,4-Dihydroxy-2-naphthoate + H+  (cytosol)
   Genes: WP_028879387.1

110. Erythrose 4-phosphate dehydrogenase, EC 1.2.1.72
   D-Erythrose 4-phosphate + H2O + NAD+ <-> 4-Phospho-D-erythronate + 2 H+ + NADH  (cytosol)
   Genes: WP_028879396.1

111. Erythronate 4-phosphate (4per) dehydrogenase, EC 1.1.1.290
   4-Phospho-D-erythronate + NAD+ <-> H+ + NADH + 2-Oxo-3-hydroxy-4-phosphobutanoate  (cytosol)

112. GDP diphosphokinase, EC 2.7.6.5
   ATP + GDP -> AMP + H+ + Guanosine 3',5'-bis(diphosphate)  (cytosol)
   Genes: WP_028878691.1 or WP_051610399.1

113. Guanosine-3',5'-bis(diphosphate) 3'-diphosphatase, EC 3.1.7.2
   H2O + Guanosine 3',5'-bis(diphosphate) -> GDP + Diphosphate  (cytosol)
   Genes: WP_028878691.1 or WP_051610399.1

114. Glutathione hydralase (periplasmic), EC 3.4.19, 3.4.19.13
   Reduced glutathione + H2O -> Cys-Gly + L-Glutamate  (periplasm)
   Genes: WP_028877887.1 or WP_028879007.1 or WP_051610000.1

115. GTP cyclohydrolase I, EC 3.5.4.16
   GTP + H2O -> 2-Amino-4-hydroxy-6-(erythro-1,2,3-trihydroxypropyl)dihydropteridine triphosphate + Formate + H+  (cytosol)
   Genes: WP_028879997.1 or WP_038014824.1

116. Dihydroneopterin triphosphate pyrophosphatase, EC 3.6.1.67
   2-Amino-4-hydroxy-6-(erythro-1,2,3-trihydroxypropyl)dihydropteridine triphosphate + H2O -> Dihydroneopterin monophosphate + H+ + Diphosphate  (cytosol)
   Genes: WP_028877843.1 or WP_028877881.1 or WP_028878594.1 or WP_084149026.1

117. Dihydroneopterin monophosphate dephosphorylase, EC 3.6.1.-
   Dihydroneopterin monophosphate + H2O -> Dihydroneopterin + Phosphate  (cytosol)
   Genes: WP_028877843.1 or WP_028877881.1 or WP_028878594.1 or WP_038012872.1

118. Dihydroneopterin aldolase reversible, EC 4.1.2.25
   Dihydroneopterin <-> 6-hydroxymethyl dihydropterin + Glycolaldehyde  (cytosol)
   Genes: WP_028880305.1

119. 6-hydroxymethyl-dihydropterin pyrophosphokinase, EC 2.7.6.3
   6-hydroxymethyl dihydropterin + ATP -> 6-hydroxymethyl-dihydropterin pyrophosphate + AMP + H+  (cytosol)
   Genes: WP_038012943.1

120. GTP cyclohydrolase II (25drapp), EC 3.5.4.25
   GTP + 3 H2O -> 2,5-Diamino-6-(ribosylamino)-4-(3H)-pyrimidinone 5'-phosphate + Formate + 2 H+ + Diphosphate  (cytosol)
   Genes: WP_028878725.1 or WP_051609644.1

121. Diaminohydroxyphosphoribosylaminopryrimidine deaminase (25drapp), EC 3.5.4.26
   2,5-Diamino-6-(ribosylamino)-4-(3H)-pyrimidinone 5'-phosphate + H+ + H2O -> 5-Amino-6-(5'-phosphoribosylamino)uracil + Ammonium  (cytosol)
   Genes: WP_038012945.1

122. 5-amino-6-(5-phosphoribosylamino)uracil reductase, EC 1.1.1.193
   5-Amino-6-(5'-phosphoribosylamino)uracil + H+ + NADPH -> 5-Amino-6-(5'-phosphoribitylamino)uracil + NADP+  (cytosol)
   Genes: WP_038012945.1

123. Pyrimidine phosphatase, EC 3.1.3.-
   5-Amino-6-(5'-phosphoribitylamino)uracil + H2O -> 4-(1-D-Ribitylamino)-5-aminouracil + Phosphate  (cytosol)

124. GTP diphosphokinase, EC 2.7.6.5
   ATP + GTP -> AMP + Guanosine 3'-diphosphate 5'-triphosphate + H+  (cytosol)
   Genes: WP_028878691.1

125. Guanosine 3'-diphosphate 5'-triphosphate 3'-diphosphatase, EC 3.1.7.2
   Guanosine 3'-diphosphate 5'-triphosphate + H2O -> GTP + Diphosphate  (cytosol)
   Genes: WP_028878691.1 or WP_051610399.1

126. Hydroxyethylthiazole kinase, EC 2.7.1.50
   4-Methyl-5-(2-hydroxyethyl)-thiazole + ATP -> 4-Methyl-5-(2-phosphoethyl)-thiazole + ADP + H+  (cytosol)

127. Hydroxymethylpyrimidine kinase (ATP), EC 2.7.1.49
   4-Amino-5-hydroxymethyl-2-methylpyrimidine + ATP -> 4-Amino-2-methyl-5-phosphomethylpyrimidine + ADP + H+  (cytosol)
   Genes: WP_028879377.1 or WP_038012380.1

128. Lipoyl(octanoyl) transferase
   H+ + Octanoyl-ACP (n-C8:0ACP) -> Acyl carrier protein + Octanoate (protein bound)  (cytosol)
   Genes: WP_084148950.1

129. 3-methyl-2-oxobutanoate hydroxymethyltransferase, EC 2.1.2.11
   3-Methyl-2-oxobutanoate + H2O + 5,10-Methylenetetrahydrofolate -> 2-Dehydropantoate + 5,6,7,8-Tetrahydrofolate  (cytosol)
   Genes: WP_028877879.1

130. 2-dehydropantoate 2-reductase, EC 1.1.1.169
   2-Dehydropantoate + H+ + NADPH -> NADP+ + (R)-Pantoate  (cytosol)
   Genes: WP_028878223.1

131. NAD diphosphatase, EC 3.6.1.9
   H2O + NAD+ -> AMP + 2 H+ + NMN  (cytosol)
   Genes: WP_028878268.1 or WP_028878835.1

132. Nicotinamide-nucleotide adenylyltransferase, EC 2.7.7.18
   ATP + H+ + NMN -> NAD+ + Diphosphate  (cytosol)

133. NAD kinase, EC 2.7.1.23
   ATP + NAD+ -> ADP + H+ + NADP+  (cytosol)
   Genes: WP_028879375.1

134. NAD synthase (nh3), EC 6.3.1.5
   ATP + Deamino-NAD+ + Ammonium -> AMP + H+ + NAD+ + Diphosphate  (cytosol)
   Genes: WP_028879125.1

135. Nmn hydrolysis, EC 3.1.3.5
   H2O + NMN -> Phosphate + N Ribosylnicotinamide C11H15N2O5  (extracellular space)
   Genes: WP_028880208.1

136. Ribosylnicotinamide kinase, EC 2.7.1.22
   ATP + N Ribosylnicotinamide C11H15N2O5 -> ADP + H+ + NMN  (cytosol)

137. Tyrosine lyase, EC 4.1.99.19
   S-Adenosyl-L-methionine + NADPH + L-Tyrosine -> P-Cresol + 5'-Deoxyadenosine + Dehydroglycine + H+ + L-Methionine + NADP+  (cytosol)
   Genes: WP_028878582.1

Genes: WP_051610022.1, WP_028877741.1, WP_084149090.1, WP_028878658.1, WP_028879991.1, WP_028878721.1, WP_028878284.1, WP_051610339.1, WP_028879588.1, WP_038012945.1, WP_028877806.1, WP_038014471.1, WP_028878654.1, WP_028880183.1, WP_051609689.1, WP_084149022.1, WP_038014224.1, WP_051609774.1, WP_028880246.1, WP_028878655.1, WP_051609913.1, WP_051610039.1, WP_028879476.1, WP_028878725.1, WP_051609644.1, WP_028879741.1, WP_028878336.1, WP_028878337.1, WP_084148928.1, WP_051609951.1, WP_028879387.1, WP_028880305.1, WP_038013474.1, WP_028879493.1, WP_028879663.1, WP_028877720.1, WP_028880215.1, WP_028877843.1, WP_028877881.1, WP_028878594.1, WP_038012872.1, WP_084149026.1, WP_028878087.1, WP_028878223.1, WP_028878639.1, WP_028879396.1, WP_038012825.1, WP_038012759.1, WP_028877861.1, WP_028880018.1, WP_028878691.1, WP_051610399.1, WP_028879007.1, WP_038012357.1, WP_028878651.1, WP_028879126.1, WP_051610104.1, WP_028880805.1, WP_028880807.1, WP_028877887.1, WP_051610000.1, WP_028878074.1, WP_028879997.1, WP_038014824.1, WP_038013991.1, WP_028878421.1, WP_028879377.1, WP_038012380.1, WP_038012943.1, WP_028879785.1, WP_028879786.1, WP_084149025.1, WP_028879784.1, WP_028879787.1, WP_084148950.1, WP_028878674.1, WP_028877674.1, WP_028878606.1, WP_028880184.1, WP_028877879.1, WP_028878273.1, WP_028880185.1, WP_028878268.1, WP_028878835.1, WP_028879375.1, WP_028879125.1, WP_028880208.1, WP_038014474.1, WP_028879544.1, WP_028879938.1, WP_028878283.1, WP_028877878.1, WP_028879508.1, WP_051610105.1, WP_028878693.1, WP_028879469.1, WP_028880078.1, WP_028880108.1, WP_051609784.1, WP_038012822.1, WP_028878092.1, WP_028879816.1, WP_028880387.1, WP_028878724.1, WP_028878726.1, WP_028878300.1, WP_028879466.1, WP_028878442.1, WP_028878728.1, WP_028879397.1, WP_028878582.1, WP_028878637.1, WP_038014055.1, WP_028878091.1